Ubiquinone and other terpenoid-quinone biosynthesis - Sulfurospirillum multivorans
KEGG pathway smul00130
Organism: Sulfurospirillum multivorans (Prokaryotes > Bacteria > Campylobacterota > Sulfurospirillum)
Genes are placed on KEGG's reference pathway by orthology. The organism may not use every step.
Class: Metabolism > Metabolism of cofactors and vitamins

Ubiquinone (UQ), also called coenzyme Q, and plastoquinone (PQ) are electron carriers in oxidative phosphorylation and photosynthesis, respectively. The quinoid nucleus of ubiquinone is derived from the shikimate pathway; 4-hydroxybenzoate is directly formed from chorismate in bacteria, while it can be formed from either chorismate or tyrosine in yeast. The following biosynthesis of terpenoid moiety involves reactions of prenylation, decarboxylation, and three hydroxylations alternating with three methylations. The order of these reactions are somewhat different between bacteria and yeast. Phylloquinone (vitamin K1), menaquinone (vitamin K2), and tocopherol (vitamin E) are fat-soluble vitamins. Phylloquinone is a compound present in all photosynthetic plants serving as a cofactor for photosystem I-mediated electron transport. Menaquinone is an obligatory component of the electron-transfer pathway in bacteria.

Menaquinone biosynthesis, modified futalosine pathway (module M00931, complete in this genome):
(1) Chorismate => 3-[(1-Carboxyvinyl)oxy]benzoate. Chorismate <=> 3-[(1-Carboxyvinyl)oxy]benzoate + H2O (R10666, EC 4.2.1.151). Catalysed by chorismate dehydratase: SMUL_3152.
(2) 3-[(1-Carboxyvinyl)oxy]benzoate => 6-Amino-6-deoxyfutalosine. S-Adenosyl-L-methionine + 3-[(1-Carboxyvinyl)oxy]benzoate + H2O <=> 6-Amino-6-deoxyfutalosine + L-Methionine + HCO3- (R10667, EC 2.5.1.120). Catalysed by aminodeoxyfutalosine synthase: SMUL_2362.
(3) 6-Amino-6-deoxyfutalosine => Dehypoxanthine futalosine. 6-Amino-6-deoxyfutalosine + H2O <=> Dehypoxanthine futalosine + Adenine (R10668, EC 3.2.2.30). Catalysed by adenosylhomocysteine/aminodeoxyfutalosine nucleosidase: SMUL_0698.
(4) Dehypoxanthine futalosine => Cyclic dehypoxanthine futalosine. Dehypoxanthine futalosine + S-Adenosyl-L-methionine <=> Cyclic dehypoxanthine futalosine + 5'-Deoxyadenosine + L-Methionine (R08588, EC 1.21.98.1). Catalysed by cyclic dehypoxanthinyl futalosine synthase: SMUL_1086.
(5) Cyclic dehypoxanthine futalosine => 1,4-Dihydroxy-6-naphthoate. Cyclic dehypoxanthine futalosine <=> 1,4-Dihydroxy-6-naphthoate + Glycerone (R08589, EC 4.1.99.29). Catalysed by 5,8-dihydroxy-2-naphthoate synthase: SMUL_3202.

Further reactions:
4-Hydroxybenzoate + all-trans-Polyprenyl diphosphate => 4-Hydroxy-3-polyprenylbenzoate. all-trans-Polyprenyl diphosphate + 4-Hydroxybenzoate <=> 4-Hydroxy-3-polyprenylbenzoate + Diphosphate (R05000, EC 2.5.1.39). Catalysed by 4-hydroxybenzoate polyprenyltransferase: ubiA (SMUL_0215).
2-Methoxy-6-all-trans-polyprenyl-1,4-benzoquinol => 5-Methoxy-2-methyl-3-(all-trans-polyprenyl)benzene-1,4-diol. S-Adenosyl-L-methionine + 2-Methoxy-6-all-trans-polyprenyl-1,4-benzoquinol <=> S-Adenosyl-L-homocysteine + 5-Methoxy-2-methyl-3-(all-trans-polyprenyl)benzene-1,4-diol (R09737, EC 2.1.1.201). Catalysed by demethylmenaquinone methyltransferase / 2-methoxy-6-polyprenyl-1,4-benzoquinol methylase: ubiE (SMUL_0357).
Demethylmenaquinol => Menaquinol. Demethylmenaquinol + S-Adenosyl-L-methionine <=> Menaquinol + S-Adenosyl-L-homocysteine (R09736, EC 2.1.1.163). Catalysed by demethylmenaquinone methyltransferase / 2-methoxy-6-polyprenyl-1,4-benzoquinol methylase: ubiE.
4-Hydroxy-3-polyprenylbenzoate => 2-Polyprenylphenol. 2-Polyprenylphenol + CO2 <=> 4-Hydroxy-3-polyprenylbenzoate (R04985, EC 4.1.1.98). Catalysed by 4-hydroxy-3-polyprenylbenzoate decarboxylase: SMUL_1901; flavin prenyltransferase: SMUL_1660.
6-Amino-6-deoxyfutalosine => Futalosine. 6-Amino-6-deoxyfutalosine + H2O <=> Futalosine + Ammonia (R10695, EC 3.5.4.40). Catalysed by aminodeoxyfutalosine deaminase: SMUL_0374.
2-Polyprenyl-6-methoxy-1,4-benzoquinone + S-Adenosyl-L-methionine <=> 2-Polyprenyl-3-methyl-6-methoxy-1,4-benzoquinone + S-Adenosyl-L-homocysteine (R08774). Catalysed by demethylmenaquinone methyltransferase / 2-methoxy-6-polyprenyl-1,4-benzoquinol methylase: ubiE.

Modules complete in this genome:
Menaquinone biosynthesis, modified futalosine pathway (M00931)
